IMP biosynthesis via de novo pathway in Kribbella rubisoli

Class: Purine metabolism. Proteins placed by automatic annotation (unreviewed entries).

Sub-pathway: IMP from 5-formamido-1-(5-phospho-D-ribosyl)imidazole-4-carboxamide
Step 1 of 1: IMP cyclohydrolase (EC 3.5.4.10); phosphoribosylaminoimidazolecarboxamide formyltransferase (EC 2.1.2.3). Genes: purH (EV645_2965, A0A4Q7WYN6)
  IMP + H2O = 5-formamido-1-(5-phospho-D-ribosyl)imidazole-4-carboxamide [RHEA:18445]
  (6R)-10-formyltetrahydrofolate + 5-amino-1-(5-phospho-beta-D-ribosyl)imidazole-4-carboxamide = 5-formamido-1-(5-phospho-D-ribosyl)imidazole-4-carboxamide + (6S)-5,6,7,8-tetrahydrofolate [RHEA:22192]

Sub-pathway: N(1)-(5-phospho-D-ribosyl)glycinamide from 5-phospho-alpha-D-ribose 1-diphosphate
Step 1 of 2: amidophosphoribosyltransferase (EC 2.4.2.14). Genes: purF (EV645_4669, A0A4Q7WVK5)
  5-phospho-beta-D-ribosylamine + L-glutamate + diphosphate = 5-phospho-alpha-D-ribose 1-diphosphate + L-glutamine + H2O [RHEA:14905]
Step 2 of 2: phosphoribosylamine--glycine ligase (EC 6.3.4.13). Genes: purD (EV645_2360, A0A4Q7XB90)
  5-phospho-beta-D-ribosylamine + glycine + ATP = N(1)-(5-phospho-beta-D-ribosyl)glycinamide + ADP + phosphate + H(+) [RHEA:17453]

Sub-pathway: N(2)-formyl-N(1)-(5-phospho-D-ribosyl)glycinamide from N(1)-(5-phospho-D-ribosyl)glycinamide (10-formyl THF route)
Step 1 of 1: phosphoribosylglycinamide formyltransferase 1 (EC 2.1.2.2). Genes: purN (EV645_2964, A0A4Q7WXS8)
  N(1)-(5-phospho-beta-D-ribosyl)glycinamide + (6R)-10-formyltetrahydrofolate = N(2)-formyl-N(1)-(5-phospho-beta-D-ribosyl)glycinamide + (6S)-5,6,7,8-tetrahydrofolate + H(+) [RHEA:15053]

Sub-pathway: 5-amino-1-(5-phospho-D-ribosyl)imidazole from N(2)-formyl-N(1)-(5-phospho-D-ribosyl)glycinamide
Step 1 of 2: phosphoribosylformylglycinamidine synthase (EC 6.3.5.3). Genes: purL (EV645_2338, A0A4Q7XAG9), purS (EV645_2341, A0A4Q7XAI8)
  N(2)-formyl-N(1)-(5-phospho-beta-D-ribosyl)glycinamide + L-glutamine + ATP + H2O = 2-formamido-N(1)-(5-O-phospho-beta-D-ribosyl)acetamidine + L-glutamate + ADP + phosphate + H(+) [RHEA:17129]
Step 1 of 2: phosphoribosylformylglycinamidine synthase (EC 6.3.5.3); glutaminase (EC 3.5.1.2). Genes: purQ (EV645_2340, A0A4Q7XB73)
  N(2)-formyl-N(1)-(5-phospho-beta-D-ribosyl)glycinamide + L-glutamine + ATP + H2O = 2-formamido-N(1)-(5-O-phospho-beta-D-ribosyl)acetamidine + L-glutamate + ADP + phosphate + H(+) [RHEA:17129]
  L-glutamine + H2O = L-glutamate + NH4(+) [RHEA:15889]
Step 2 of 2: phosphoribosylformylglycinamidine cyclo-ligase (EC 6.3.3.1). Genes: purM (EV645_4670, A0A4V2FXH6)
  2-formamido-N(1)-(5-O-phospho-beta-D-ribosyl)acetamidine + ATP = 5-amino-1-(5-phospho-beta-D-ribosyl)imidazole + ADP + phosphate + H(+) [RHEA:23032]

Sub-pathway: 5-amino-1-(5-phospho-D-ribosyl)imidazole-4-carboxylate from 5-amino-1-(5-phospho-D-ribosyl)imidazole (N5-CAIR route)
Step 1 of 2: 5-(carboxyamino)imidazole ribonucleotide synthase (EC 6.3.4.18). Genes: purK (EV645_3161, A0A4Q7WZK6)
  5-amino-1-(5-phospho-beta-D-ribosyl)imidazole + hydrogencarbonate + ATP = 5-carboxyamino-1-(5-phospho-D-ribosyl)imidazole + ADP + phosphate + 2 H(+) [RHEA:19317]
Step 2 of 2: 5-(carboxyamino)imidazole ribonucleotide mutase (EC 5.4.99.18). Genes: purE (EV645_3162, A0A4Q7WYD3)
  5-carboxyamino-1-(5-phospho-D-ribosyl)imidazole + H(+) = 5-amino-1-(5-phospho-D-ribosyl)imidazole-4-carboxylate [RHEA:13193]

Sub-pathway: 5-amino-1-(5-phospho-D-ribosyl)imidazole-4-carboxamide from 5-amino-1-(5-phospho-D-ribosyl)imidazole-4-carboxylate
Step 1 of 2: phosphoribosylaminoimidazolesuccinocarboxamide synthase (EC 6.3.2.6). Genes: purC (EV645_2347, A0A4Q7XA91)
  5-amino-1-(5-phospho-D-ribosyl)imidazole-4-carboxylate + L-aspartate + ATP = (2S)-2-[5-amino-1-(5-phospho-beta-D-ribosyl)imidazole-4-carboxamido]succinate + ADP + phosphate + 2 H(+) [RHEA:22628]
Step 2 of 2: adenylosuccinate lyase (EC 4.3.2.2). Genes: EV645_2356 (A0A4Q7XBZ3)
  N(6)-(1,2-dicarboxyethyl)-AMP = fumarate + AMP [RHEA:16853]
  (2S)-2-[5-amino-1-(5-phospho-beta-D-ribosyl)imidazole-4-carboxamido]succinate = 5-amino-1-(5-phospho-beta-D-ribosyl)imidazole-4-carboxamide + fumarate [RHEA:23920]
